A KEGG organism pathway
Organism: Deinococcus radiopugnans (Prokaryotes > Bacteria > Deinococcota > Deinococcus)
Derived from the reference map by orthology, which does not show that the pathway is active here.

## Reaction sequence 1
1) Acetyl-CoA + Oxaloacetate <=> Citrate. Citrate + CoA <=> Acetyl-CoA + H2O + Oxaloacetate (R00351, EC 2.3.3.1). Catalysed by citrate synthase: QR90_12965, QR90_14775.
2) Citrate <=> Isocitrate. Citrate <=> cis-Aconitate + H2O (R01325, EC 4.2.1.3). Catalysed by aconitate hydratase: QR90_12365. Then: Isocitrate <=> cis-Aconitate + H2O (R01900, EC 4.2.1.3). Catalysed by aconitate hydratase: QR90_12365. Alternatively: Citrate <=> Isocitrate (R01324, EC 4.2.1.3). Catalysed by aconitate hydratase: QR90_12365.
3) Isocitrate => 2-Oxoglutarate. Isocitrate + NADP+ <=> Oxalosuccinate + NADPH + H+ (R01899, EC 1.1.1.42). Catalysed by isocitrate dehydrogenase: QR90_11560, QR90_02340. Then: Oxalosuccinate <=> 2-Oxoglutarate + CO2 (R00268, EC 1.1.1.42). Catalysed by isocitrate dehydrogenase: QR90_11560, QR90_02340. Alternatively: Isocitrate + NADP+ <=> 2-Oxoglutarate + CO2 + NADPH + H+ (R00267, EC 1.1.1.42). Catalysed by isocitrate dehydrogenase: QR90_11560, QR90_02340.
4) 2-Oxoglutarate + Enzyme N6-(lipoyl)lysine => [Dihydrolipoyllysine-residue succinyltransferase] S-succinyldihydrolipoyllysine. 2-Oxoglutarate + Thiamin diphosphate <=> 3-Carboxy-1-hydroxypropyl-ThPP + CO2 (R00621, EC 1.2.4.2). Catalysed by 2-oxoglutarate dehydrogenase E1 component: sucA (QR90_14570). Then: 3-Carboxy-1-hydroxypropyl-ThPP + Enzyme N6-(lipoyl)lysine <=> [Dihydrolipoyllysine-residue succinyltransferase] S-succinyldihydrolipoyllysine + Thiamin diphosphate (R03316, EC 1.2.4.2). Catalysed by 2-oxoglutarate dehydrogenase E1 component: sucA. Alternatively: 2-Oxoglutarate + Enzyme N6-(lipoyl)lysine <=> [Dihydrolipoyllysine-residue succinyltransferase] S-succinyldihydrolipoyllysine + CO2 (R01700, EC 1.2.4.2). Catalysed by 2-oxoglutarate dehydrogenase E1 component: sucA.
5) [Dihydrolipoyllysine-residue succinyltransferase] S-succinyldihydrolipoyllysine <=> Succinyl-CoA + Enzyme N6-(dihydrolipoyl)lysine. Succinyl-CoA + Enzyme N6-(dihydrolipoyl)lysine <=> CoA + [Dihydrolipoyllysine-residue succinyltransferase] S-succinyldihydrolipoyllysine (R02570, EC 2.3.1.61). Catalysed by 2-oxoglutarate dehydrogenase E2 component (dihydrolipoamide succinyltransferase): QR90_02545.
6) Enzyme N6-(dihydrolipoyl)lysine <=> Enzyme N6-(lipoyl)lysine. Enzyme N6-(dihydrolipoyl)lysine + NAD+ <=> Enzyme N6-(lipoyl)lysine + NADH + H+ (R07618, EC 1.8.1.4). Catalysed by dihydrolipoyl dehydrogenase: QR90_02940, QR90_13775.
7) Succinyl-CoA <=> Succinate. ATP + Succinate + CoA <=> ADP + Orthophosphate + Succinyl-CoA (R00405, EC 6.2.1.5). Catalysed by succinyl-CoA synthetase alpha subunit: QR90_08065; succinyl-CoA synthetase beta subunit: sucC (QR90_08070).
8) Succinate <=> Fumarate. Quinone + Succinate <=> Hydroquinone + Fumarate (R02164, EC 1.3.5.1). Catalysed by succinate dehydrogenase flavoprotein subunit: QR90_09975; succinate dehydrogenase iron-sulfur subunit: QR90_09980; succinate dehydrogenase cytochrome b subunit: QR90_09965; succinate dehydrogenase membrane anchor subunit: QR90_09970.
9) Fumarate <=> (S)-Malate. (S)-Malate <=> Fumarate + H2O (R01082, EC 4.2.1.2). Catalysed by fumarate hydratase, class II: fumC (QR90_16355).
10) (S)-Malate <=> Oxaloacetate. (S)-Malate + NAD+ <=> Oxaloacetate + NADH + H+ (R00342, EC 1.1.1.37). Catalysed by malate dehydrogenase: QR90_14795.

## Reaction sequence 2
1) Pyruvate + Thiamin diphosphate => 2-(alpha-Hydroxyethyl)thiamine diphosphate. Pyruvate + Thiamin diphosphate <=> 2-(alpha-Hydroxyethyl)thiamine diphosphate + CO2 (R00014, EC 1.2.4.1). Catalysed by pyruvate dehydrogenase E1 component subunit alpha: QR90_13450; pyruvate dehydrogenase E1 component subunit beta: QR90_13445; pyruvate dehydrogenase E1 component: QR90_14535.
2) 2-(alpha-Hydroxyethyl)thiamine diphosphate + Enzyme N6-(lipoyl)lysine <=> [Dihydrolipoyllysine-residue acetyltransferase] S-acetyldihydrolipoyllysine + Thiamin diphosphate (R03270, EC 1.2.4.1). Catalysed by pyruvate dehydrogenase E1 component subunit alpha: QR90_13450; pyruvate dehydrogenase E1 component subunit beta: QR90_13445; pyruvate dehydrogenase E1 component: QR90_14535.
3) [Dihydrolipoyllysine-residue acetyltransferase] S-acetyldihydrolipoyllysine <=> Acetyl-CoA + Enzyme N6-(dihydrolipoyl)lysine. Acetyl-CoA + Enzyme N6-(dihydrolipoyl)lysine <=> CoA + [Dihydrolipoyllysine-residue acetyltransferase] S-acetyldihydrolipoyllysine (R02569, EC 2.3.1.12). Catalysed by pyruvate dehydrogenase E2 component (dihydrolipoyllysine-residue acetyltransferase): QR90_14530.
* Alternative to steps 1-3: Pyruvate => Acetyl-CoA. Pyruvate + CoA + NAD+ <=> Acetyl-CoA + CO2 + NADH + H+ (R00209, EC 1.2.1.104). Catalysed by pyruvate dehydrogenase E1 component subunit alpha: QR90_13450; pyruvate dehydrogenase E1 component subunit beta: QR90_13445; pyruvate dehydrogenase E1 component: QR90_14535; dihydrolipoyl dehydrogenase: QR90_02940, QR90_13775; pyruvate dehydrogenase E2 component (dihydrolipoyllysine-residue acetyltransferase): QR90_14530.
4) Enzyme N6-(dihydrolipoyl)lysine <=> Enzyme N6-(lipoyl)lysine. Reaction R07618 (QR90_02940, QR90_13775), as in step 6 of reaction sequence 1.

## Further reactions
* Oxaloacetate => Phosphoenolpyruvate. ATP + Oxaloacetate <=> ADP + Phosphoenolpyruvate + CO2 (R00341, EC 4.1.1.49). Catalysed by phosphoenolpyruvate carboxykinase (ATP): QR90_07125.

Name of this pathway: Citrate cycle (TCA cycle) - Deinococcus radiopugnans
KEGG pathway dsw00020
Class: Metabolism > Carbohydrate metabolism

The citrate cycle (TCA cycle, Krebs cycle) is an important aerobic pathway for the final steps of the oxidation of carbohydrates and fatty acids. The cycle starts with acetyl-CoA, the activated form of acetate, derived from glycolysis and pyruvate oxidation for carbohydrates and from beta oxidation of fatty acids. The two-carbon acetyl group in acetyl-CoA is transferred to the four-carbon compound of oxaloacetate to form the six-carbon compound of citrate. In a series of reactions two carbons in citrate are oxidized to CO2 and the reaction pathway supplies NADH for use in the oxidative phosphorylation and other metabolic processes. The pathway also supplies important precursor metabolites including 2-oxoglutarate. At the end of the cycle the remaining four-carbon part is transformed back to oxaloacetate. According to the genome sequence data, many organisms seem to lack genes for the full cycle, but contain genes for specific segments.

## Modules complete in this genome
* Citrate cycle, first carbon oxidation, oxaloacetate => 2-oxoglutarate (M00010)
* Citrate cycle, second carbon oxidation, 2-oxoglutarate => oxaloacetate (M00011)
* Gluconeogenesis, oxaloacetate => fructose-6P (M00003)
* Citrate cycle (TCA cycle, Krebs cycle) (M00009)
* Pyruvate oxidation, pyruvate => acetyl-CoA (M00307)
